Organism: Pseudoluteimonas lycopersici. Proteins placed by automatic annotation (unreviewed entries).

Sub-pathway: L-kynurenine from L-tryptophan
Step 1 of 2: tryptophan 2,3-dioxygenase (EC 1.13.11.11). Genes: kynA (FNZ56_11065, A0A516V761)
  L-tryptophan + O2 = N-formyl-L-kynurenine [RHEA:24536]

Pathway: L-tryptophan degradation via kynurenine pathway (amino-acid degradation) in Pseudoluteimonas lycopersici.
